jasmonoyl-L-isoleucine inactivation

Organism: Zea mays NC350
Source: MaizeGDB_E2P2_NC350 E2P2 pathway table (computationally predicted pathway/genome database)

Identifier: PWY-7859
Pathway class: Metabolite Inactivation
Linked pathways: (+)-7-epi-jasmonoyl-L-isoleucine -> jasmonoyl-amino acid conjugates biosynthesis I
Expected taxonomic range: Viridiplantae
Expected taxonomic range: Viridiplantae
References: PMID 27459369, 17995915, 21576464, 25210037, 24467969, 12637544

Summary (from the reference record of this pathway):
Jasmonates, including the conjugate jasmonoyl-L-isoleucine (JA-ILe), are an important class of compounds, related to jasmonic acid, found in many, if not all, plant species. These compounds may participate in a number of biological processes including resistance to herbivores and some pathogens, senescence, reproductive development, and protection against ozone [PMID 16807821, 17513307, 19025383]. The hormonal action of jasmonate is controlled by the precise balance between its biosynthesis and inactivation. One of the main inactivation pathways is the oxidation of jasmonoyl-L-isoleucine at the C-12 position. Three successive oxidation steps, catalyzed by cytochromes P450 CYP94B3 and CYP94C1, can convert the compound to (+)-7-epi-12-hydroxyjasmonoyl-L-isoleucine (12-OHJA), (+)-7-epi-12-oxojasmonoyl-L-isoleucine and (+)-7-epi-12-hydroxy-12-oxojasmonoyl-L-isoleucine [PMID 22215670, 26164240]. The biological role of 12-OHJA is ambiguous. It has been shown to induce tuber formation in potatoes. It appears not to effect root growth and germination in tomato [PMID 17995915], although it does prompt distinct sets of transcriptional changes in that plant [PMID 17995915]. 12OH-JA-Ile is less effective than JA-Ile in promoting COI1-JAZ interaction, although it still maintains some activity as a receptor ligand [PMID 21576464]. 12COOH-JA-Ile, on the other hand, is completely inactive in promoting COI1-JAZ interaction [PMID 25210037]. A branching point exists at the level of (+)-7-epi-12-hydroxyjasmonoyl-L-isoleucine due to the action of hydrolases encoded by the ILL4 and ILL6 genes, which liberate the isoleucyl group, generating cis-tuberonic acid, which so far appears to be inactive. cis-tuberonic acid is known to be sulfated into a 12-hydroxyjasmonate sulfate (12-OHJA) [PMID 17995915] and glucosylated into cis-tuberonic acid glucoside [PMID 24467969]. No biological activity has been attributed to the sulfated 12-OHJA derivative. Unlike methyl JA, a 12-hydroxyjasmonate sulfate does not inhibit germination or root elongation in tomato seedlings [PMID 17995915]. Its fate is also not clear, but it is not likely to be a hydrolyzable storage form of hydroxyjasmonate because the Arabidopsis genome is not predicted to encode sulfatases [PMID 12637544].

Reactions in order:
1. (+)-7-epi-jasmonoyl-L-isoleucine + NADPH + dioxygen + H+ => (+)-7-epi-12-hydroxyjasmonoyl-L-isoleucine + NADP+ + H2O (EC 1.14.13; RXN-12421)
   enzyme: enzyme, encoded by Zm00036ab009830, Zm00036ab093660, Zm00036ab144890, Zm00036ab175000, Zm00036ab295850, Zm00036ab360710, Zm00036ab386550
2. (+)-7-epi-12-hydroxyjasmonoyl-L-isoleucine + a reduced [NADPH-hemoprotein reductase] + dioxygen => (+)-7-epi-12-oxojasmonoyl-L-isoleucine + an oxidized [NADPH-hemoprotein reductase] + 2 H2O (RXN-18479)
   no enzyme is linked to this step in the database
3. (+)-7-epi-12-oxojasmonoyl-L-isoleucine + a reduced [NADPH-hemoprotein reductase] + dioxygen => (+)-7-epi-12-hydroxy-12-oxojasmonoyl-L-isoleucine + H2O + an oxidized [NADPH-hemoprotein reductase] + H+ (RXN-18480)
   no enzyme is linked to this step in the database
4. (+)-7-epi-12-hydroxyjasmonoyl-L-isoleucine + H2O => cis-tuberonic acid + L-isoleucine (EC 3.5.1.127; RXN-18481)
   enzyme: jasmonoyl-L-amino acid hydrolase, encoded by Zm00036ab079410, Zm00036ab159310, Zm00036ab164130, Zm00036ab231620, Zm00036ab372340
   follows step 1
5. UDP-α-D-glucose + cis-tuberonic acid => cis-tuberonic acid glucoside + UDP + H+ (EC 2.4.1.-; RXN-18482)
   no enzyme is linked to this step in the database
6. tuberonic acid + 3'-phosphoadenylyl-sulfate => adenosine 3',5'-bisphosphate + a 12-hydroxyjasmonate sulfate + H+ (EC 2.8.2; RXN-10451)
   no enzyme is linked to this step in the database
   follows step 4

Genes (12): Zm00036ab009830, Zm00036ab093660, Zm00036ab144890, Zm00036ab175000, Zm00036ab295850, Zm00036ab360710, Zm00036ab386550, Zm00036ab079410, Zm00036ab159310, Zm00036ab164130, Zm00036ab231620, Zm00036ab372340
